Organism: Faecalibacterium prausnitzii. Proteins placed by automatic annotation (unreviewed entries).

Other members. Genes: efp (FPPS064S07_00480, A0A2A6ZLC9)

Pathway: polypeptide chain elongation (protein biosynthesis) in Faecalibacterium prausnitzii.
